# RNA processing > organelle machinery > RNA modification > C-to-U RNA editing > RNA editing factor (MORF)

Organism: Davidia involucrata
Source: MapMan bin assignment (PLAZA 5.0)

Genes assigned to this bin (12):
Dinv01012, Dinv02833, Dinv14974, Dinv15457, Dinv16380, Dinv18349, Dinv18959, Dinv22331, Dinv24309, Dinv28661, Dinv34658, Dinv44346

Identifier: 16.11.3.3.1
Parent bin: RNA processing > organelle machinery > RNA modification > C-to-U RNA editing
